MapMan bin: Cell cycle organisation > organellar DNA replication > RNA primer removal > mitochondrial RNA exonuclease
Species: Acer truncatum
Database: MapMan bin assignment (PLAZA 5.0)
Identifier: 13.5.6.2
Parent bin: Cell cycle organisation > organellar DNA replication > RNA primer removal

Genes assigned to this bin (1):
- Atru.chr4.1396
